Nucleotide-sugar metabolism in [Enterobacter] lignolyticus SCF1

Class: Carbohydrate metabolism. Proteins placed by automatic annotation (unreviewed entries).

Member: UTP--glucose-1-phosphate uridylyltransferase (EC 2.7.7.9). Genes: Entcl_1648 (E3GCX8)
  alpha-D-glucose 1-phosphate + UTP + H(+) = UDP-alpha-D-glucose + diphosphate [RHEA:19889]
